Organism: Solanum tuberosum
Source: MapMan bin assignment (Mercator4 v7, UniTato)

Genes assigned to this bin (1):
- Soltu.DM.04G010510

MapMan bin: 7 > 15 > 1 > 1 > 1
Identifier: 7.15.1.1.1
Parent bin: Coenzyme metabolism > chlorophyll metabolism > chlorophyll biosynthesis > magnesium-chelatase complex
